Organism: Solanum lycopersicum
Source: MapMan bin assignment (PLAZA 5.0)

Genes assigned to this bin (3):
- LOC101255136 (1,2-dihydroxy-3-keto-5-methylthiopentene dioxygenase 1)
- Solyc09g082640.1
- Solyc09g082650.4

MapMan bin: Amino acid metabolism > biosynthesis > aspartate family > aspartate-derived amino acids > methionine > salvage pathway > acireductone dioxygenase (ARD)
Identifier: 4.1.2.2.6.4.5
Parent bin: Amino acid metabolism > biosynthesis > aspartate family > aspartate-derived amino acids > methionine > salvage pathway
